# Protein biosynthesis > organelle machinery > translation initiation > initiation factor (IF-2)

Organism: Malus domestica
Source: MapMan bin assignment (PLAZA 5.0)

Genes assigned to this bin (5):
MD05G1213700, MD06G1099300, MD10G1197600, MD12G1000300, MD14G1119100

Identifier: 17.7.3.3
Parent bin: Protein biosynthesis > organelle machinery > translation initiation
